Organism: Zea mays CML247
Source: MaizeGDB_E2P2_CML247 E2P2 pathway table (computationally predicted pathway/genome database)

Steps:
1. UDP-α-D-glucose + dihydroconiferyl alcohol => H+ + dihydroconiferyl alcohol glucoside + UDP (EC 2.4.1)
   no enzyme is linked to this step in the database
2. UDP-α-D-glucose + sinapaldehyde => H+ + sinapaldehyde glucoside + UDP (EC 2.4.1)
   no enzyme is linked to this step in the database
3. UDP-α-D-glucose + coniferaldehyde => H+ + coniferaldehyde glucoside + UDP (EC 2.4.1)
   no enzyme is linked to this step in the database
4. UDP-α-D-glucose + sinapyl alcohol => H+ + syringin + UDP (EC 2.4.1.111)
   enzyme: coniferyl-alcohol glucosyltransferase, encoded by Zm00023ab058980, Zm00023ab163110, Zm00023ab363580, Zm00023ab411510

Genes (4): Zm00023ab058980, Zm00023ab163110, Zm00023ab363580, Zm00023ab411510

The pathway described above is: monolignol glucosides biosynthesis

Identifier: PWY-83
Pathway class: Lignin Biosynthesis; Metabolic Clusters
Evidence in the reference record: author statement, experimental
References: PMID 11042211, 10973093, 5593877, 4731963, 11430981, 10853, 6210530, 15907484, 11430982, 9211851

Summary (from the reference record of this pathway):
General background: In terms of both frequency and magnitude of plant biomass accumulation, the transfer of the glycosyl moiety is one of the most important biochemical reactions known. Two-thirds of the biosphere`s carbon existing as carbohydrates is due to this kind of reaction. Transfer of the glycosyl moiety from sugar nucleotides to a large number and molecular diversity of acceptors is catalyzed by glycosyltransferases. Glucosyltransferases as one subclass of glycosyltransferases are involved in the glucosylation of a broad variety of secondary plant metabolites, amongst them monolignols involved in the metabolic sequence of lignin biosynthesis. Modifying enzymes such as the multigene family of glucosyltransferases contribute to the plasticity of metabolism where corresponding products are either involved in a particular biosynthetic route or may act as gateways into different metabolic pathways [PMID 11042211] [PMID 10973093]. The presence and significance to lignification of glucosylated cinnamyl alcohols in the cambium of woody plants were emphasized several decades ago by Freudenberg [PMID 5593877]. Although glucosyltransferases in general may cover a broad substrate spectrum it has been demonstrated that certain glucosyltransferases exhibit a rather strict specificity towards their substrates [PMID 4731963] [PMID 11430981] [PMID 15907484]. About the pathway: The most prominent monolignol glucoside accumulating in a variety of plants is the 4-O-β-D-glucopyranoside of trans-coniferyl alcohol, i.e. coniferin (coniferin metabolism). The enzyme catalyzing the formation of coniferin has been purified from different plant sources [PMID 10853] and appears to be most active in developing xylem of gymnosperms [PMID 6210530] [PMID 11430981]. The UDPG:coniferyl alcohol glucosyltransferase (CAGT) also glucosylates sinapyl alcohol with high efficiency in pine cambium and cell cultures of Forsythia and Rosa spec. [PMID 10853]. In addition, coniferyl and sinapyl aldehydes have been converted with comparable catalytic efficiency [PMID 6210530] [PMID 11430981] [PMID 10853]. Recent investigation of the multigene family encoding enzymes conjugating lignin monomers in Arabidopsis thaliana [PMID 15907484] revealed a single gene expressing a CAGT highly specific for coniferyl and sinapyl aldehydes. The recombinant expressed enzyme significantly differs from the other members of this gene family with regard to substrate preference as they specifically encode enzymes for the glucosylation of the monolignol alcohols. These findings confirm the long assumed incorporation of aldehydic components into lignin because the phloroglucinol-HCl lignin specific dye reaction depends on the presence of aldehyde groups. Additionally, it has been demonstrated that dihydroconiferyl alcohol, a monomer isolated from developing xylem of Pinus contorta but usually not regarded as an important component of the lignin biosynthetic pathway had also been converted into the 4-O-β-D-glucopyranoside[PMID 11430981]. Moreover, the catalytic activity for the formation of dihydroconiferyl alcohol has been found in the microsomal fraction of developing pine xylem [PMID 11430982]. In addition, this rare monolignol has been determined as a major component in lignin of a mutant loblolly pine accounting for around 30% per unit [PMID 9211851] emphasizing the metabolic plasticity of monomeric components involved in lignin biosynthesis.
